Glutamate metabolism in Streptococcus lutetiensis ERR2230054
Subsystem of AGORA2 Streptococcus lutetiensis ERR2230054, a genome-scale metabolic model of Streptococcus lutetiensis ERR2230054, version 2.01. It holds 4 reactions and 6 genes.

reaction | equation | compartment | EC | gene rule | PMID
GLUR: glutamate racemase | D-Glutamate <=> L-glutamate | cytosol | 5.1.1.3 | ERR2230054.contigs.RAST.CDS.1802 | -
GLNS: Glutamine Synthetase | ATP + L-glutamate + Ammonium => ADP + L-glutamine + H+ + phosphate | cytosol | 6.3.1.2 | ERR2230054.contigs.RAST.CDS.2049 | -
GLUOX: L-Glutamate:NADP+ oxidoreductase (transaminating) | 2 L-glutamate + NADP+ <=> 2-Oxoglutarate + L-glutamine + H+ + NADPH | cytosol | 1.4.1.13 | ERR2230054.contigs.RAST.CDS.2047 and (ERR2230054.contigs.RAST.CDS.1831 or ERR2230054.contigs.RAST.CDS.2048) | -
GLUDy: glutamate dehydrogenase (NADP) | L-glutamate + H2O + NADP+ <=> 2-Oxoglutarate + H+ + NADPH + Ammonium | cytosol | 1.4.1.4 | ERR2230054.contigs.RAST.CDS.2383 | -